# Vesicle trafficking > endocytic trafficking > ESCRT-mediated sorting > ESCRT-II complex

Organism: Solanum tuberosum
Source: MapMan bin assignment (Mercator4 v7, UniTato)

Vesicle trafficking > endocytic trafficking > ESCRT-mediated sorting > ESCRT-II complex > component *(VPS22) (1):
Soltu.DM.10G001450

Vesicle trafficking > endocytic trafficking > ESCRT-mediated sorting > ESCRT-II complex > component *(VPS25) (2):
- Soltu.DM.08G021860
- Soltu.DM.08G021880

Vesicle trafficking > endocytic trafficking > ESCRT-mediated sorting > ESCRT-II complex > component *(VPS36) (1):
- Soltu.DM.01G036090

Identifier: 22.3.1.2
Parent bin: Vesicle trafficking > endocytic trafficking > ESCRT-mediated sorting
Child terms with annotated genes: Vesicle trafficking > endocytic trafficking > ESCRT-mediated sorting > ESCRT-II complex > component *(VPS22) (1); Vesicle trafficking > endocytic trafficking > ESCRT-mediated sorting > ESCRT-II complex > component *(VPS25) (2); Vesicle trafficking > endocytic trafficking > ESCRT-mediated sorting > ESCRT-II complex > component *(VPS36) (1)
